A KEGG organism pathway
Organism: Longicatena caecimuris (Prokaryotes > Bacteria > other Bacillota > Longicatena)
Projected from a reference pathway through KEGG orthologs, so not all of it need apply to this organism.

## Reactions
* Glutathione => Cys-Gly + L-Glutamate. Glutathione + H2O <=> Cys-Gly + L-Glutamate (R00494, EC 3.4.19.13). Catalysed by gamma-glutamyltranspeptidase / glutathione hydrolase: L3BBH23_15390.
* Cys-Gly => Glycine + L-Cysteine. Cys-Gly + H2O <=> L-Cysteine + Glycine (R00899, EC 3.4.13.-). Catalysed by dipeptidase D: L3BBH23_19090.
* Glutathione + L-Amino acid => (5-L-Glutamyl)-L-amino acid + Cys-Gly. Glutathione + L-Amino acid <=> Cys-Gly + (5-L-Glutamyl)-L-amino acid (R01262, EC 2.3.2.2). Catalysed by gamma-glutamyltranspeptidase / glutathione hydrolase: L3BBH23_15390.
* R-S-Glutathione => R-S-Cysteinylglycine + L-Glutamate. R-S-Glutathione + H2O <=> R-S-Cysteinylglycine + L-Glutamate (R03916, EC 2.3.2.2). Catalysed by gamma-glutamyltranspeptidase / glutathione hydrolase: L3BBH23_15390.
* R-S-Cysteinylglycine => S-Substituted L-cysteine + Glycine. R-S-Cysteinylglycine + H2O <=> S-Substituted L-cysteine + Glycine (R04951, EC 3.4.13.-). Catalysed by dipeptidase D: L3BBH23_19090.
* NADP+ => NADPH. 6-Phospho-D-gluconate + NADP+ <=> D-Ribulose 5-phosphate + CO2 + NADPH + H+ (R01528, EC 1.1.1.44). Catalysed by 6-phosphogluconate dehydrogenase: gnd (L3BBH23_13610), gndA (L3BBH23_01810).
* NADP+ => NADPH. beta-D-Glucose 6-phosphate + NADP+ <=> D-Glucono-1,5-lactone 6-phosphate + NADPH + H+ (R02736, EC 1.1.1.363, 1.1.1.49). Catalysed by glucose-6-phosphate 1-dehydrogenase: zwf (L3BBH23_13620).

This pathway is Glutathione metabolism - Longicatena caecimuris.
KEGG pathway lcg00480
Class: Metabolism > Metabolism of other amino acids
